Phenylacetate degradation in Kitasatospora acidiphila

Class: Aromatic compound metabolism. Proteins placed by automatic annotation (unreviewed entries).

Member: phenylacetate--CoA ligase (EC 6.2.1.30). Genes: paaF (E6W39_33180, A0A540WAY5)
  2-phenylacetate + ATP + CoA = phenylacetyl-CoA + AMP + diphosphate [RHEA:20956]
